Cobalamin transport and metabolism - Paracoccus mutanolyticus
KEGG pathway pmut04980
Organism: Paracoccus mutanolyticus (Prokaryotes > Bacteria > Alphaproteobacteria > Paracoccus)
Derived from the reference map by orthology, which does not show that the pathway is active here.
Only part of this genome's gene assignments is listed here.
Class: Organismal Systems > Digestive system

## Interactions and regulation (reference wiring, genes placed by orthology)
- Cobamide coenzyme activates DPM13_16650 [MUT].

## Genes
- DPM13_16650: methylmalonyl-CoA mutase [K01847; EC 5.4.99.2]
